Non-phosphorylated Entner-Doudoroff pathway in Pseudocnuella soli 17J28-1

Genome GCF_004347775.1 (Bacteroidota); 8 of 11 orthologous groups present.

- Gdh, Glucose 1-dehydrogenase (COG1063; EC 1.1.1.47): EPD17_RS09310 (WP_132053661.1, 387 aa), EPD17_RS10945 (WP_132054169.1, 337 aa), EPD17_RS14180 (WP_240040631.1, 366 aa)
- Gld, Glucose 1-dehydrogenase (COG2303; EC 1.1.5.9): EPD17_RS06625 (WP_132052815.1, 568 aa), EPD17_RS08350 (WP_132053365.1, 578 aa), EPD17_RS09245 (WP_132053639.1, 566 aa), EPD17_RS11675 (WP_132054405.1, 566 aa)
- Gnl, Gluconolactonase (COG3386; EC 3.1.1.17): EPD17_RS01765 (WP_132051249.1, 330 aa), EPD17_RS06195 (WP_132052666.1, 452 aa), EPD17_RS06550 (WP_132052790.1, 279 aa), EPD17_RS08290 (WP_132053343.1, 350 aa), EPD17_RS08500 (WP_132053409.1, 647 aa), EPD17_RS08585 (WP_132053430.1, 331 aa)
- GntF, Gluconate kinase (COG1070; EC 2.7.1.12): EPD17_RS08560 (WP_132053426.1, 508 aa), EPD17_RS09730 (WP_204743399.1, 463 aa), EPD17_RS12605 (WP_132054705.1, 491 aa), EPD17_RS17240 (WP_132055787.1, 492 aa)
- Gad, Gluconate dehydratase (COG4948; EC 4.2.1.39): EPD17_RS02280 (WP_132051418.1, 370 aa), EPD17_RS08545 (WP_114235107.1, 425 aa), EPD17_RS13430 (WP_132054968.1, 339 aa), EPD17_RS19075 (WP_132056058.1, 382 aa)
- CutA, Glyceraldehyde dehydrogenase large chain (COG1529; EC 1.2.99.8): EPD17_RS07730 (WP_132053179.1, 747 aa), EPD17_RS08460 (WP_132053397.1, 723 aa)
- CutB, Glyceraldehyde dehydrogenase medium chain (COG1319; EC 1.2.99.8): EPD17_RS07725 (WP_132053177.1, 327 aa)
- CutC, Glyceraldehyde dehydrogenase small chain (COG2080; EC 1.2.99.8): EPD17_RS07720 (WP_132053175.1, 213 aa), EPD17_RS08455 (WP_114235126.1, 152 aa)
Not found in this genome: GntK (COG3265), GckA (COG2379), GarK (COG1929)
